Bacterial chemotaxis - Thermodesulfovibrio obliviosus
KEGG pathway tob02030
Organism: Thermodesulfovibrio obliviosus (Prokaryotes > Bacteria > Nitrospirota > Thermodesulfovibrio)
Genes are placed on KEGG's reference pathway by orthology. The organism may not use every step.
Only part of this genome's gene assignments is listed here.
Class: Cellular Processes > Cell motility

## Genes
- fliG (V4D31_01000): flagellar motor switch protein FliG [K02410]
- fliM (V4D31_01820): flagellar motor switch protein FliM [K02416]
- fliN (V4D31_01825): flagellar motor switch protein FliN [K02417]
- V4D31_04495: methyl-accepting chemotaxis protein [K03406]
